Organism: Medicago truncatula
Source: MapMan bin assignment (PLAZA 5.0)

Genes assigned to this bin (3):
- Medtr1g037560
- Medtr1g037550
- Medtr4g075110

MapMan bin: Cell wall organisation > cutin and suberin > cuticular lipid formation > very-long-chain fatty acyl omega-hydroxylase (CYP86B)
Identifier: 21.9.1.3
Parent bin: Cell wall organisation > cutin and suberin > cuticular lipid formation
